UDP-alpha-D-glucuronate biosynthesis in Acinetobacter rongchengensis

Class: Nucleotide-sugar biosynthesis. Proteins placed by automatic annotation (unreviewed entries).

Sub-pathway: UDP-alpha-D-glucuronate from UDP-alpha-D-glucose
Step 1 of 1: UDP-glucose 6-dehydrogenase (EC 1.1.1.22). Genes: D7V20_13380 (A0A3A8EQI4), D7V20_04610 (A0A3A8F8P8)
  UDP-alpha-D-glucose + 2 NAD(+) + H2O = UDP-alpha-D-glucuronate + 2 NADH + 3 H(+) [RHEA:23596]
